Sporosarcina_sp__MAG_01__testmultiplegenomes_RAST_fbamodel_SEED_model (TheMEMOLab/SalmonMicrobialGenomeAtlas_SMGA): Citrate cycle (TCA cycle)
Organism: Sporosarcina sp.
11 reactions and 11 genes.
The model file names no subsystems; reactions are grouped by the subsystem or pathway that their identifiers have in BiGG, VMH, KEGG or MetaCyc, so a group may be only a fragment of its pathway.

1. Pyruvate:carbon-dioxide ligase (ADP-forming), EC 6.4.1.1
   ATP + Pyruvate + H2CO3 ⇌ ADP + Phosphate + Oxaloacetate + H+  (cytosol_0)
   Genes: Sporosarcina_sp._MAG_01__testmultiplegenomes.RAST.CDS.61

2. (S)-malate:NAD+ oxidoreductase, EC 1.1.1.299, 1.1.1.37
   NAD + L-Malate ⇌ NADH + Oxaloacetate + H+  (cytosol_0)
   Genes: Sporosarcina_sp._MAG_01__testmultiplegenomes.RAST.CDS.85

3. acetyl CoA oxaloacetate C acetyltransferase thioester hydrolysing, EC 2.3.3.1, 2.3.3.16, 2.3.3.3
   H2O + Acetyl-CoA + Oxaloacetate → CoA + H+ + Citrate  (cytosol_0)
   Genes: Sporosarcina_sp._MAG_01__testmultiplegenomes.RAST.CDS.83

4. citrate hydro lyase cis aconitate forming, EC 4.2.1.3, 4.2.1.4
   Citrate ⇌ H2O + cis-Aconitate  (cytosol_0)
   Genes: Sporosarcina_sp._MAG_01__testmultiplegenomes.RAST.CDS.972 or Sporosarcina_sp._MAG_01__testmultiplegenomes.RAST.CDS.1073

5. isocitrate hydro lyase cis aconitate forming, EC 4.2.1.3
   Isocitrate ⇌ H2O + cis-Aconitate  (cytosol_0)
   Genes: Sporosarcina_sp._MAG_01__testmultiplegenomes.RAST.CDS.1073 or Sporosarcina_sp._MAG_01__testmultiplegenomes.RAST.CDS.972

6. Succinate:CoA ligase (ADP-forming), EC 6.2.1.5
   ATP + CoA + Succinate ⇌ ADP + Phosphate + Succinyl-CoA  (cytosol_0)
   Genes: Sporosarcina_sp._MAG_01__testmultiplegenomes.RAST.CDS.250 and (Sporosarcina_sp._MAG_01__testmultiplegenomes.RAST.CDS.251 or Sporosarcina_sp._MAG_01__testmultiplegenomes.RAST.CDS.2469)

7. succinyl-CoA:enzyme N6-(dihydrolipoyl)lysine S-succinyltransferase, EC 2.3.1.61
   Succinyl-CoA + Dihydrolipoamide ⇌ CoA + S-Succinyldihydrolipoamide  (cytosol_0)
   Genes: Sporosarcina_sp._MAG_01__testmultiplegenomes.RAST.CDS.1036

8. 3-Carboxy-1-hydroxypropyl-ThPP:lipoamde, EC 1.2.4.2
   Lipoamide + 3-Carboxy-1-hydroxypropyl-ThPP ⇌ TPP + S-Succinyldihydrolipoamide  (cytosol_0)
   Genes: Sporosarcina_sp._MAG_01__testmultiplegenomes.RAST.CDS.1035

9. 2-Oxoglutarate:Thiamin diphosphate 2-oxidoreductase(decarboxylating, EC 1.2.4.2
   2-Oxoglutarate + TPP + H+ → CO2 + 3-Carboxy-1-hydroxypropyl-ThPP  (cytosol_0)
   Genes: Sporosarcina_sp._MAG_01__testmultiplegenomes.RAST.CDS.1035

10. Isocitrate:NADP+ oxidoreductase (decarboxylating), EC 1.1.1.42
   NADP + Isocitrate ⇌ NADPH + H+ + Oxalosuccinate  (cytosol_0)
   Genes: Sporosarcina_sp._MAG_01__testmultiplegenomes.RAST.CDS.84

11. oxalosuccinate carboxy lyase 2 oxoglutarate forming, EC 1.1.1.42, 4.1.1.-
   H+ + Oxalosuccinate → CO2 + 2-Oxoglutarate  (cytosol_0)
   Genes: Sporosarcina_sp._MAG_01__testmultiplegenomes.RAST.CDS.84